CREB phosphorylation

Organism: Drosophila melanogaster
Source: Reactome R-DME-199920

Inferred computationally, by protein orthology, from the curated human pathway; names of forms and residue numbers follow that pathway's proteins.

Parent pathway: MAPK targets/ Nuclear events mediated by MAP kinases; Nuclear Events (kinase and transcription factor activation)

Steps (the source gives no order):

Reaction 1: MAPKAPK2 phosphorylates CREB at Serine 133
Inputs: CrebB(1-341) + ATP
Outputs: ADP + phospho-CrebB(1-341) {O-phospho-L-serine at 133}
Takes place in: nucleoplasm
Catalyst: p-T222,S272-MAPKAPK2 (MAPk-Ak2), protein serine/threonine kinase activity (EC 2.7.11.-)
Where:
  p-T222,S272-MAPKAPK2 (MAPk-Ak2): with O-phospho-L-threonine at 222, O-phospho-L-serine at 272
Evidence (PubMed): 7551568

Reaction 2: RSK1/2/3 phosphorylates CREB at Serine 119
Inputs: CrebB(1-341) + ATP
Outputs: ADP + phospho-CrebB(1-341) {O-phospho-L-serine at 133}
Takes place in: nucleoplasm
Catalyst: Phospho-Ribosomal protein S6 kinase, protein serine/threonine kinase activity (EC 2.7.11.-)
Where:
  Phospho-Ribosomal protein S6 kinase = any of p-4S,T359,T573-RPS6KA1 (S6kII), p-4S,T356,T570-RPS6KA2 (S6kII), p-4S,T231,T365-RPS6KA3 (S6kII)
  p-4S,T359,T573-RPS6KA1 (S6kII): with O-phospho-L-serine at 221, O-phospho-L-serine at 363, O-phospho-L-serine at 380, O-phospho-L-serine at 732, O-phospho-L-threonine at 359, O-phospho-L-threonine at 573
  p-4S,T356,T570-RPS6KA2 (S6kII): with O-phospho-L-serine at 218, O-phospho-L-serine at 360, O-phospho-L-serine at 377, O-phospho-L-serine at 730, O-phospho-L-threonine at 356, O-phospho-L-threonine at 570
  p-4S,T231,T365-RPS6KA3 (S6kII): with O-phospho-L-serine at 227, O-phospho-L-serine at 369, O-phospho-L-serine at 386, O-phospho-L-serine at 715, O-phospho-L-threonine at 231, O-phospho-L-threonine at 365
Evidence (PubMed): 9770464
Follows, from another pathway: ERK1/2/5 activate RSK1/2/3 (in Senescence-Associated Secretory Phenotype (SASP))

Reaction 3: MSK1 activates CREB
Inputs: CrebB(1-341) + ATP
Outputs: ADP + phospho-CrebB(1-341) {O-phospho-L-serine at 133}
Takes place in: nucleoplasm
Catalyst: p-S212,S360,S376,T581-RPS6KA5 (JIL-1), protein serine/threonine kinase activity (EC 2.7.11.-)
Where:
  p-S212,S360,S376,T581-RPS6KA5 (JIL-1): with O-phospho-L-serine at 376, O-phospho-L-threonine at 581, O-phospho-L-serine at 360, O-phospho-L-serine at 212
Evidence (PubMed): 9687510
Follows, from another pathway: ERK1/2 phosphorylates MSK1 (in ERK/MAPK targets); p38MAPK phosphorylates MSK1 (in ERK/MAPK targets)

Reaction 4: MSK1 activates ATF1
Inputs: CrebB(1-271) + ATP
Outputs: phospho-CrebB(1-271) {O-phospho-L-serine at 63} + ADP
Takes place in: nucleoplasm
Catalyst: p-S212,S360,S376,T581-RPS6KA5 (JIL-1), protein serine/threonine kinase activity (EC 2.7.11.-)
Evidence (PubMed): 12414794
Follows, from another pathway: ERK1/2 phosphorylates MSK1 (in ERK/MAPK targets); p38MAPK phosphorylates MSK1 (in ERK/MAPK targets)

Genes (4): CrebB, JIL-1, MAPk-Ak2, S6kII